Glycerophospholipid metabolism in Halorubrum coriense DSM 10284

Class: Membrane lipid metabolism. Proteins placed by automatic annotation (unreviewed entries).

Member: geranylgeranylglycerol-phosphate geranylgeranyltransferase (EC 2.5.1.42). Genes: ubiA (C464_05245, M0ERT2)
  sn-3-O-(geranylgeranyl)glycerol 1-phosphate + (2E,6E,10E)-geranylgeranyl diphosphate = 2,3-bis-O-(geranylgeranyl)-sn-glycerol 1-phosphate + diphosphate [RHEA:18109]
Member: sn-glycerol-1-phosphate dehydrogenase (EC 1.1.1.261). Genes: egsA (C464_14110, M0EAS0)
  sn-glycerol 1-phosphate + NAD(+) = dihydroxyacetone phosphate + NADH + H(+) [RHEA:21412]
  sn-glycerol 1-phosphate + NADP(+) = dihydroxyacetone phosphate + NADPH + H(+) [RHEA:21416]
Member: CDP-2,3-bis-(O-geranylgeranyl)-sn-glycerol synthase (EC 2.7.7.67). Genes: carS (C464_00959, M0EUS6)
  2,3-bis-O-(geranylgeranyl)-sn-glycerol 1-phosphate + CTP + H(+) = CDP-2,3-bis-O-(geranylgeranyl)-sn-glycerol + diphosphate [RHEA:25690]
